Carbohydrate-active enzymes of one genome, by CAZy family (locus or protein name [GenBank protein]).
Glycoside Hydrolases (GH) in 5 proteins; GlycosylTransferases (GT) in 5 proteins; Carbohydrate-Binding Modules (CBM) in 7 proteins

GH23 (1): A4W95_00950 [ANA42752.1]
GH23+CBM50+CBM50 (1): A4W95_00490 [ANA42313.1]
GH57 (2): A4W95_00227 [ANA42064.1]; A4W95_00032 [ANA41878.1]
GH63 (1): A4W95_00794 [ANA42605.1]
GT26 (1): A4W95_00158 (WecG) [ANA41997.1]
GT28 (1): A4W95_00391 (MurG) [ANA42221.1]
GT51 (1): A4W95_00576 (MrcA) [ANA42391.1]
GT119 (2): A4W95_00366 (RodA) [ANA42199.1]; A4W95_00256 (FtsW) [ANA42092.1]
CBM50 (4): A4W95_00142 [ANA41982.1]; A4W95_00577 [ANA42392.1]; A4W95_00949 [ANA42751.1]; A4W95_00040 [ANA41886.1]
CBM50+CBM50 (2): A4W95_00311 [ANA42147.1]; A4W95_00728 [ANA42541.1]

This is Treponema pallidum subsp. pallidum Amoy.